MapMan bin: Enzyme classification > EC_1 oxidoreductases > EC_1.8 oxidoreductase acting on sulfur group of donor
Species: Triticum dicoccoides
Database: MapMan bin assignment (PLAZA 5.0)
Identifier: 50.1.8
Parent bin: Enzyme classification > EC_1 oxidoreductases

Genes assigned to this bin (2):
- TRIDC7BG005430
- TRIDC7AG016110
